Organism: Gracilariopsis chorda. Proteins placed by automatic annotation (unreviewed entries).

Sub-pathway: L-glutamate 5-semialdehyde from L-glutamate
Step 2 of 2: glutamate-5-semialdehyde dehydrogenase (EC 1.2.1.41). Genes: BWQ96_03537 (A0A2V3IX72)
  L-glutamate 5-semialdehyde + phosphate + NADP(+) = L-glutamyl 5-phosphate + NADPH + H(+) [RHEA:19541]

Sub-pathway: L-glutamate 5-semialdehyde from L-ornithine
Step 1 of 1: ornithine aminotransferase (EC 2.6.1.13). Genes: BWQ96_06309 (A0A2V3IS59)
  a 2-oxocarboxylate + L-ornithine = L-glutamate 5-semialdehyde + an L-alpha-amino acid [RHEA:13877]

Pathway: L-proline biosynthesis (amino-acid biosynthesis) in Gracilariopsis chorda.
